# LOC103836804 targets

Organism: Brassica rapa
Source: PlantRegMap
Method: promoter motif matches that lie in conserved elements or pass the FunTFBS conservation filter

Targets with a functional binding site (FunTFBS) (134):
LOC103851704, LOC103844053, LOC103837933, LOC103851198, LOC103857740, LOC103833234, LOC103870000, LOC103831258, LOC103862245, LOC103830500, LOC103874136, LOC103848092, LOC103865830, LOC103869155, LOC103859358, LOC103865051, LOC103870376, LOC103835740, LOC103865941, LOC103855068, LOC103844603, LOC103855731, LOC103857178, LOC103841070, LOC103869447,
LOC103847968, LOC103832495, LOC103866049, LOC103859846, LOC103851079, LOC103853453, LOC103840275, LOC103838156, LOC103872977, LOC103848454, LOC103837231, LOC103829963, LOC103845803, LOC103874302, LOC103863433, LOC103829579, TRNAE-CUC, TRNAW-CCA, LOC103847054, LOC103869329, LOC103832099, LOC103843451, LOC103847512, LOC103837117, LOC103858888,
LOC103842429, LOC103841978, LOC103841216, LOC103860412, LOC103851137, LOC103864743, LOC103873180, LOC103828837, LOC103834700, LOC103857597, LOC103828268, LOC103860613, LOC103849154, LOC103872536, LOC103869660, LOC103831561, LOC103855618, LOC103849143, LOC103836262, LOC103861356, LOC103838498, LOC103872723, LOC103834474, LOC103865170, LOC103835180,
LOC103860743, LOC103874134, LOC103832096, LOC103840079, LOC103874303, LOC103833859, LOC103863405, LOC103874337, LOC103870197, LOC103874622, LOC103855562, LOC103869052, LOC103856192, LOC103849920, LOC103858106, LOC103857996, LOC103845134, LOC103836243, LOC103853385, LOC103838106, LOC103855617, LOC103830738, LOC103844514, LOC103828577, LOC103859413,
LOC103867385, LOC103860715, LOC103828886, LOC103842809, LOC103837596, LOC103852551, LOC103857398, LOC103867157, LOC103847483, LOC103830896, LOC103828838, LOC103833789, LOC103827835, LOC103848597, LOC103867948, LOC103863206, LOC103829771, LOC103845461, LOC103872530, LOC103846700, LOC103874338, LOC103859132, LOC103843783, LOC103836669, LOC103833667,
LOC103866438, LOC103843234, LOC103866406, LOC103836648, LOC103843186, TRNAD-GUC, LOC103870590, LOC103850470, LOC103858584

Targets with a motif in a conserved element (806):
LOC103871069, LOC103863427, LOC103860138, LOC103840436, LOC103858243, LOC103848830, LOC103833144, LOC103831211, LOC103830281, LOC103843220, LOC103835266, LOC103872740, LOC103846434, LOC103841625, LOC103846080, LOC103847066, LOC103872034, LOC103843780, LOC103866775, LOC103829841, LOC103871539, LOC103838095, LOC103857933, LOC103834312, LOC103840041,
LOC103860317, LOC103852324, LOC103866291, LOC103845436, LOC103837672, LOC103871817, LOC103863425, LOC103869842, LOC103842881, LOC103842499, LOC103854974, LOC103855458, LOC103850170, LOC103846498, LOC103838228, LOC103850285, LOC103841912, LOC103841448, LOC103845941, TRNAV-CAC, LOC103844312, LOC103837186, TRNAS-GCU, LOC103846264, LOC103854324,
LOC103845224, LOC103870302, LOC103850165, LOC103855280, LOC103853828, LOC103844361, LOC103833305, LOC103863541, LOC103843972, LOC103869633, LOC103873348, LOC103829856, LOC103857150, LOC103864770, LOC103865294, LOC103863424, LOC103849251, LOC103860926, TRNAE-UUC, LOC103864256, LOC103836470, LOC103857110, LOC103866766, LOC103871220, LOC103844447,
LOC103859155, TRNAF-GAA, LOC103859869, LOC103847980, LOC103842453, TRNAY-GUA, TRNAP-AGG, TRNAL-UAA, LOC103845863, LOC103874769, LOC103865021, LOC103844936, LOC103862931, LOC103846141, LOC103831057, LOC103866615, LOC103861309, LOC103839512, LOC103836456, LOC103842448, LOC103866220, LOC103855624, LOC103862581, LOC103857402, LOC103872656,
LOC103862828, LOC103842056, LOC103836422, LOC103851384, LOC103843368, LOC103846309, LOC103858996, LOC103873618, LOC103827918, LOC103841041, LOC103874566, LOC103841294, LOC103867148, LOC103867395, LOC103854648, LOC103848336, LOC103836337, LOC103843499, LOC103831134, LOC103841060, LOC103845457, LOC103870368, LOC103843974, LOC103834973, LOC103855962,
LOC103833990, LOC103840155, LOC103851721, LOC103843822, LOC103843518, LOC103865645, LOC103862045, LOC103849025, LOC103851454, LOC103871234, LOC103873544, LOC103858402, LOC103841784, LOC103870425, LOC103841507, LOC103850065, LOC103830347, LOC103860746, LOC103847670, LOC103870805, LOC103867147, LOC103851714, LOC103832662, LOC103847555, LOC103852053,
LOC103851837, LOC103857686, LOC103831347, LOC103853264, LOC103854904, LOC103871444, LOC103868319, LOC103870600, LOC103836506, LOC103843464, LOC103858941, LOC103863423, LOC103830697, LOC103829081, LOC103833739, LOC103857907, LOC103850868, LOC103862122, LOC103871852, LOC103855286, LOC103865978, LOC103828048, LOC103845623, LOC103862018, LOC103858987,
LOC103844400, LOC103851078, LOC103866208, LOC103872183, LOC103830974, LOC103853375, LOC103832107, LOC103859787, LOC103833854, LOC103865654, LOC103853627, LOC103850745, LOC103849971, LOC103857259, LOC103849907, LOC103874188, LOC103832899, LOC103832119, LOC103831666, LOC103861311, LOC103832939, LOC103833987, LOC103845179, LOC103868559, LOC103865724,
LOC103868252, LOC103855488, LOC103827559, LOC103864666, LOC103851724, LOC103832972, LOC103871199, LOC103867196, LOC103868106, LOC103850158, LOC103828964, LOC103871590, LOC103864261, LOC103835470, LOC103865320, LOC103845118, LOC103846542, LOC103847235, LOC103862240, LOC103863708, LOC103874825, LOC103855837, LOC103855836, LOC103854257, LOC103835304,
LOC103865901, LOC103856477, LOC103853481, LOC103851562, LOC103846031, LOC103837501, LOC103849376, LOC103842144, LOC103851819, LOC103870881, LOC103853837, LOC103838237, LOC103844014, LOC103872195, LOC103829164, LOC103832348, LOC103829668, LOC103856316, LOC103839576, LOC103841316, LOC103837073, LOC103871983, LOC103830895, LOC103871291, LOC103853885,
LOC103852044, LOC103864717, LOC103840487, LOC103872001, LOC103845619, LOC103866088, LOC103850483, LOC103834160, LOC103837913, LOC103829958, LOC103862033, LOC103871319, LOC103848989, LOC103863997, LOC103835149, LOC103837571, LOC103873937, LOC103857642, LOC103829506, LOC103853316, LOC103843168, LOC103841538, LOC103873938, LOC103835503, LOC103862052,
LOC103837425, LOC103865309, LOC103869518, LOC103837582, LOC103864048, LOC103860446, LOC103849598, LOC103851385, LOC103853090, LOC103870527, LOC103859867, LOC103853140, LOC103862682, LOC103864830, LOC103844038, LOC103864153, LOC103874316, LOC103846380, LOC103843142, LOC103856497, LOC103858933, LOC103836987, LOC103834767, LOC103830256, LOC103843500,
LOC103851450, LOC103852192, LOC103846785, LOC103831312, LOC103873543, LOC103841311, LOC103862815, LOC103859897, LOC103857431, LOC103870102, LOC103847167, LOC103840030, LOC103834517, LOC103851882, LOC103832775, LOC103831631, LOC103871433, LOC103828928, LOC103873896, LOC103866225, LOC103865611, LOC103836284, LOC103870808, LOC103840759, LOC103874210,
LOC103851181, LOC103861160, LOC103833700, LOC103828545, LOC103844967, LOC103836508, LOC103854788, LOC103850647, LOC103854406, LOC103857604, LOC103832977, LOC103850961, LOC103836416, LOC103856712, LOC103863269, LOC103847188, LOC103838433, LOC103867269, LOC103852458, LOC103832970, LOC103857560, LOC103842039, LOC103832035, LOC103853626, LOC103865255,
TRNAG-GCC, LOC103838501, LOC103850078, LOC103846601, LOC103832873, LOC103834205, LOC103847166, LOC103851465, LOC103834265, LOC103874350, LOC103859011, LOC103853338, LOC103869742, LOC103857342, LOC103831297, LOC103866677, LOC103875084, LOC103866482, LOC103837622, LOC103875280, LOC103869503, LOC103850920, LOC103844935, LOC103839021, LOC103855296,
LOC103867058, LOC103874578, LOC103837671, LOC103852240, LOC103842578, LOC103859019, LOC103840925, LOC103838385, LOC103857455, LOC103857483, LOC103846418, LOC103851859, LOC103830582, LOC103862963, LOC103833998, LOC103838061, LOC103851627, LOC103846427, LOC103863270, LOC103856221, LOC103859493, LOC103872590, LOC103828016, TRNAL-AAG, LOC103836596,
LOC103857671, LOC103851089, LOC103867229, LOC103833148, LOC103843424, LOC103869875, LOC103846630, LOC103832384, LOC103852534, LOC103844558, LOC103840406, LOC103859782, LOC103866269, LOC103841251, LOC103831150, LOC103837843, LOC103850813, LOC103870741, LOC103862717, LOC103865806, LOC103840737, LOC103839794, LOC103850575, LOC103874764, LOC103862447,
LOC103866700, LOC103842715, LOC103846223, LOC103836144, LOC103838652, LOC103861180, LOC103854581, LOC103858396, LOC103844465, LOC103846527, TRNAQ-CUG, LOC103866471, LOC103847219, LOC103857779, LOC103836175, LOC103864154, LOC103873540, LOC103841921, LOC103860097, LOC103860430, LOC103845825, LOC103832560, LOC103841722, LOC103863493, LOC103832088,
LOC103831874, LOC103841698, LOC103873759, LOC103835788, LOC103850572, LOC103856639, LOC103836854, LOC103864503, LOC103856017, LOC103869236, LOC103842122, TRNAK-UUU, LOC103848105, LOC103852433, LOC103869491, LOC103847286, LOC103845565, LOC103871932, LOC103829769, TRNAN-GUU, LOC103869258, LOC103846385, LOC103866629, LOC103864726, LOC103868279,
LOC103863501, LOC103865728, LOC103845579, LOC103873397, LOC103851453, LOC103866111, LOC103844226, LOC103837454, LOC103859623, LOC103870443, LOC103847434, LOC103863898, LOC103865564, LOC103834952, LOC103845403, LOC103865084, LOC103840715, LOC103875290, LOC103856133, LOC103859188, LOC103835703, LOC103874419, LOC103870778, LOC103828995, LOC103845047,
LOC103861247, LOC103847190, LOC103858147, LOC103832190, LOC103839279, LOC103837597, LOC103835892, LOC103830414, LOC103858052, LOC103850929, LOC103841552, LOC103840678, LOC103856078, LOC103874565, LOC103838170, LOC103865226, LOC103846523, LOC103850584, LOC103831429, LOC103869334, LOC103845618, LOC103863428, LOC103866496, LOC103868667, LOC103841319,
LOC103834945, LOC103835926, LOC103827625, LOC103851010, LOC103860948, LOC103849252, LOC103868684, LOC103835256, LOC103861499, LOC103865019, LOC103847126, LOC103858376, LOC103857484, LOC103852968, LOC103857801, LOC103867588, LOC103827950, LOC103834960, LOC103853373, LOC103827812, LOC103859116, LOC103872020, LOC103870318, LOC103872585, LOC103845221,
LOC103867359, LOC103850973, LOC103828187, LOC103832588, LOC103863385, LOC103855344, LOC103874455, LOC103867297, LOC103839358, LOC103857395, LOC103861674, LOC103866103, LOC103837940, LOC103842355, LOC103867247, LOC103848544, LOC103845814, LOC103854481, LOC103846526, LOC103866882, LOC103249142, LOC103827803, LOC103865555, LOC103844089, LOC103832455,
LOC103851782, LOC103850203, LOC103829007, LOC103840929, LOC103838400, LOC103855669, LOC103857441, LOC103862123, LOC103856218, LOC103851773, LOC103843674, LOC103874741, LOC103844401, LOC103838486, LOC103837233, LOC103838936, LOC103845651, LOC103842223, LOC103827799, LOC103851891, LOC103829240, LOC103841084, LOC103862336, LOC103847173, LOC103870983,
LOC103828593, LOC103856460, LOC103832228, LOC103832021, LOC103870511, LOC103856775, LOC103860650, LOC103865108, LOC103855704, LOC103867124, LOC103836309, LOC103871715, LOC103856530, LOC103846906, LOC103843811, LOC103827598, LOC103840130, LOC103867865, LOC103831055, LOC103873845, LOC103859911, LOC103856079, LOC103845218, LOC103851208, LOC103849485,
LOC103847069, LOC103828365, LOC103846549, LOC103832965, LOC103830955, LOC103830987, LOC103833912, LOC103857960, LOC103831004, LOC103864333, LOC103834786, LOC103845488, LOC103854444, LOC103874175, LOC103833369, LOC103831657, LOC103843447, LOC103831053, LOC103830370, LOC103850742, LOC103851697, LOC103861672, LOC103828757, LOC103866490, LOC103834706,
LOC103829795, LOC103855845, LOC103872897, LOC103831683, LOC103860089, LOC103859123, LOC103846587, LOC103865490, LOC103859956, LOC103860214, LOC103852990, LOC103856638, LOC103849147, LOC103830785, LOC103849227, LOC103858995, LOC103856717, LOC103850496, LOC103861535, LOC103831152, LOC103874579, LOC103874627, LOC103836338, LOC103867358, LOC103832579,
LOC103829455, LOC103854795, LOC103862681, LOC103851363, LOC103866102, LOC103857429, LOC103838036, LOC103864806, LOC103847453, LOC103866713, LOC103853010, LOC103840553, LOC103828971, LOC103864724, LOC103851748, LOC103874893, LOC103841010, LOC103835848, LOC103843155, LOC103851225, LOC103865559, LOC103867182, LOC103860884, TRNAS-CGA, LOC103852760,
LOC103837949, LOC103831884, LOC103834955, LOC103869809, LOC103855455, LOC103867350, LOC103860474, LOC103834946, LOC103841549, LOC103875109, LOC103852434, LOC103836204, LOC103868941, LOC103855855, LOC103865591, LOC103842140, LOC103872893, LOC103866772, LOC103859101, LOC103860709, LOC103849483, LOC103847419, LOC103836635, LOC103863678, LOC103846797,
LOC103854633, LOC103827954, LOC103833171, LOC103864270, LOC103853204, LOC103836938, LOC103859262, LOC103865574, LOC103830764, LOC103846857, LOC103832563, LOC103839038, LOC103847711, LOC103864740, LOC103859857, LOC103844516, LOC103835478, LOC103860334, LOC103839036, LOC103846386, LOC103851162, LOC103843815, LOC103831212, LOC103874434, LOC103833745,
LOC103863426, LOC103838606, LOC103828542, LOC103866462, LOC103855586, LOC103847368, LOC103859105, LOC103845521, LOC103842481, LOC103861057, LOC103859263, LOC103835395, LOC103859437, LOC103830070, LOC103832809, LOC103830766, LOC103844033, LOC103848842, LOC103851725, LOC103848846, LOC103873511, LOC103869049, LOC103871434, LOC103861077, LOC103858107,
LOC103850335, LOC103834858, LOC103868918, LOC103837842, LOC103846045, LOC103848211, LOC103828983, LOC103829175, LOC103874969, LOC103840845, LOC103841356, LOC103871351, LOC103859921, LOC103836471, LOC103871564, LOC103839801, LOC103853336, LOC103841545, LOC103863790, LOC103840211, LOC103830397, LOC103847962, LOC103873786, LOC103862677, LOC103868137,
LOC103852618, LOC103872745, LOC103847352, LOC103857371, LOC103874359, LOC103841407

Product: transcription factor MYB61
